Histidine biosynthesis in Sagittula P11

Genome GCF_002814095.1 (Alphaproteobacteria); 9 of 11 orthologous groups present.

- PrsA, Phosphoribosylpyrophosphate synthetase (COG0462; EC 2.7.6.1): CDO87_RS12880 (WP_100929149.1, 335 aa)
- HisG, ATP phosphoribosyltransferase (COG0040; EC 2.4.2.17): CDO87_RS13640 (WP_100929280.1, 231 aa)
- HisI2, Phosphoribosyl-ATP pyrophosphohydrolase (COG0140; EC 3.6.1.31): CDO87_RS01915 (WP_100927190.1, 102 aa)
- HisI1, Phosphoribosyl-AMP cyclohydrolase (COG0139; EC 3.5.4.19): CDO87_RS19705 (WP_100930358.1, 119 aa)
- HisA, Phosphoribosylformimino-5-aminoimidazole carboxamide ribonucleotide (ProFAR) isomerase (COG0106; EC 5.3.1.16): CDO87_RS01890 (WP_100927186.1, 240 aa)
- HisF, Imidazole glycerol-phosphate, synthase subunit (COG0107; EC 4.3.2.10): CDO87_RS01905 (WP_100927188.1, 252 aa)
- HisH, Imidazole glycerol-phosphate synthase, glutamine amidotransferase subunit (COG0118; EC 4.3.2.10): CDO87_RS01875 (WP_100927184.1, 211 aa)
- HisB2, Imidazole glycerol-phosphate dehydratase (COG0131; EC 4.2.1.19): CDO87_RS01860 (WP_100927181.1, 195 aa)
- HisD, Histidinol dehydrogenase (COG0141; EC 1.1.1.23): CDO87_RS14625 (WP_198521728.1, 430 aa), CDO87_RS16180 (WP_100929732.1, 433 aa), CDO87_RS18490 (WP_100931032.1, 449 aa), CDO87_RS18535 (WP_100930154.1, 429 aa)
Not found in this genome: HisB1/GmhB (COG0241), HIS2 (COG1387)
